A KEGG organism pathway
Organism: Helicobacter heilmannii (Prokaryotes > Bacteria > Campylobacterota > Helicobacter)
Derived from the reference map by orthology, which does not show that the pathway is active here.

Reaction sequence 1
1. GTP => (8S)-3',8-Cyclo-7,8-dihydroguanosine 5'-triphosphate. GTP + S-Adenosyl-L-methionine + Reduced acceptor <=> (8S)-3',8-Cyclo-7,8-dihydroguanosine 5'-triphosphate + 5'-Deoxyadenosine + L-Methionine + Acceptor (R09394, EC 4.1.99.22). Catalysed by GTP 3',8-cyclase: BN341_4620.
2. (8S)-3',8-Cyclo-7,8-dihydroguanosine 5'-triphosphate => Precursor Z. (8S)-3',8-Cyclo-7,8-dihydroguanosine 5'-triphosphate + H2O <=> Precursor Z + Diphosphate (R11372, EC 4.6.1.17). Catalysed by cyclic pyranopterin monophosphate synthase: BN341_6740.
3. Precursor Z => Molybdopterin. Precursor Z + 2 Thiocarboxy-[sulfur-carrier protein] <=> Molybdopterin + 2 Sulfur-carrier protein (R09395, EC 2.8.1.12). Catalysed by molybdopterin synthase catalytic subunit: BN341_6760.
4. Molybdopterin => Adenylated molybdopterin. ATP + Molybdopterin <=> Diphosphate + Adenylated molybdopterin (R09726, EC 2.7.7.75). Catalysed by molybdopterin adenylyltransferase: BN341_6750.
5. Adenylated molybdopterin => Molybdoenzyme molybdenum cofactor. Adenylated molybdopterin + Molybdate <=> Molybdoenzyme molybdenum cofactor + AMP + H2O (R09735, EC 2.10.1.1). Catalysed by molybdopterin molybdotransferase: BN341_1620, BN341_6780.

Reaction sequence 2 (genes listed for only part of it)
1. GTP => Formamidopyrimidine nucleoside triphosphate. GTP + H2O <=> Formamidopyrimidine nucleoside triphosphate (R00428, EC 3.5.4.16). Catalysed by GTP cyclohydrolase I: BN341_17460.
2. Formamidopyrimidine nucleoside triphosphate => 2,5-Diaminopyrimidine nucleoside triphosphate. Formamidopyrimidine nucleoside triphosphate + H2O <=> 2,5-Diaminopyrimidine nucleoside triphosphate + Formate (R05046, EC 3.5.4.16). Catalysed by GTP cyclohydrolase I: BN341_17460.
3. 2,5-Diaminopyrimidine nucleoside triphosphate <=> 2,5-Diamino-6-(5'-triphosphoryl-3',4'-trihydroxy-2'-oxopentyl)-amino-4-oxopyrimidine (R05048, EC 3.5.4.16). Catalysed by GTP cyclohydrolase I: BN341_17460.
4. 2,5-Diamino-6-(5'-triphosphoryl-3',4'-trihydroxy-2'-oxopentyl)-amino-4-oxopyrimidine => 7,8-Dihydroneopterin 3'-triphosphate. 7,8-Dihydroneopterin 3'-triphosphate + H2O <=> 2,5-Diamino-6-(5'-triphosphoryl-3',4'-trihydroxy-2'-oxopentyl)-amino-4-oxopyrimidine (R04639, EC 3.5.4.16). Catalysed by GTP cyclohydrolase I: BN341_17460.
5. 7,8-Dihydroneopterin 3'-triphosphate => Dihydroneopterin phosphate. Reaction R04638. No gene is listed for this step.
6. Dihydroneopterin phosphate => 7,8-Dihydroneopterin. Reaction R04621. No gene is listed for this step.
7. 7,8-Dihydroneopterin => 6-(Hydroxymethyl)-7,8-dihydropterin. 7,8-Dihydroneopterin <=> Glycolaldehyde + 6-(Hydroxymethyl)-7,8-dihydropterin (R03504, EC 4.1.2.25). Catalysed by 7,8-dihydroneopterin aldolase/epimerase/oxygenase: BN341_13220.
8. 6-(Hydroxymethyl)-7,8-dihydropterin => 6-Hydroxymethyl-7,8-dihydropterin diphosphate. ATP + 6-(Hydroxymethyl)-7,8-dihydropterin <=> AMP + 6-Hydroxymethyl-7,8-dihydropterin diphosphate (R03503, EC 2.7.6.3). Catalysed by 2-amino-4-hydroxy-6-hydroxymethyldihydropteridine diphosphokinase: BN341_14650.
9. From the product of step 7: 6-(Hydroxymethyl)-7,8-dihydropterin => Dihydropteroate. 6-(Hydroxymethyl)-7,8-dihydropterin + 4-Aminobenzoate <=> Dihydropteroate + H2O (R03066, EC 2.5.1.15). Catalysed by dihydropteroate synthase: BN341_12980.
10. From the product of step 8: 6-Hydroxymethyl-7,8-dihydropterin diphosphate => Dihydropteroate. 6-Hydroxymethyl-7,8-dihydropterin diphosphate + 4-Aminobenzoate <=> Diphosphate + Dihydropteroate (R03067, EC 2.5.1.15). Catalysed by dihydropteroate synthase: BN341_12980.
11. Dihydropteroate => Dihydrofolate. ATP + Dihydropteroate + L-Glutamate <=> ADP + Orthophosphate + Dihydrofolate (R02237, EC 6.3.2.12, 6.3.2.17). Catalysed by dihydrofolate synthase / folylpolyglutamate synthase: BN341_14190.
12. Dihydrofolate <=> Tetrahydrofolate. Reaction R00936 or R00939. No gene is listed for this step.

Reaction sequence 3 (genes listed for only part of it)
1. GTP => Formamidopyrimidine nucleoside triphosphate. Reaction R00428 (BN341_17460), as in step 1 of reaction sequence 2.
2. Formamidopyrimidine nucleoside triphosphate => 2,5-Diaminopyrimidine nucleoside triphosphate. Reaction R05046 (BN341_17460), as in step 2 of reaction sequence 2.
3. 2,5-Diaminopyrimidine nucleoside triphosphate => 2,5-Diamino-6-(5'-triphosphoryl-3',4'-trihydroxy-2'-oxopentyl)-amino-4-oxopyrimidine. Reaction R05048 (BN341_17460), as in step 3 of reaction sequence 2.
4. 2,5-Diamino-6-(5'-triphosphoryl-3',4'-trihydroxy-2'-oxopentyl)-amino-4-oxopyrimidine => 7,8-Dihydroneopterin 3'-triphosphate. Reaction R04639 (BN341_17460), as in step 4 of reaction sequence 2.
5. 7,8-Dihydroneopterin 3'-triphosphate => 6-Carboxy-5,6,7,8-tetrahydropterin. 7,8-Dihydroneopterin 3'-triphosphate + H2O <=> 6-Carboxy-5,6,7,8-tetrahydropterin + Acetaldehyde + Triphosphate (R09959, EC 4.1.2.50). Catalysed by 6-pyruvoyltetrahydropterin/6-carboxytetrahydropterin synthase: BN341_16090.
6. 6-Carboxy-5,6,7,8-tetrahydropterin => 7-Carboxy-7-carbaguanine. 6-Carboxy-5,6,7,8-tetrahydropterin <=> 7-Carboxy-7-carbaguanine + Ammonia (R10002, EC 4.3.99.3). Catalysed by 7-carboxy-7-deazaguanine synthase: BN341_16100.
7. 7-Carboxy-7-carbaguanine => 7-Cyano-7-carbaguanine. 2 ATP + Ammonia + 7-Carboxy-7-carbaguanine <=> 2 AMP + 2 Diphosphate + 7-Cyano-7-carbaguanine (R09978, EC 6.3.4.20). Catalysed by 7-cyano-7-deazaguanine synthase: BN341_590.
8. 7-Cyano-7-carbaguanine => 7-Aminomethyl-7-carbaguanine. Reaction R07605. No gene is listed for this step.

Further reactions
- GTP => 2,5-Diamino-6-(5-phospho-D-ribosylamino)pyrimidin-4(3H)-one. GTP + 4 H2O <=> Formate + 2,5-Diamino-6-(5-phospho-D-ribosylamino)pyrimidin-4(3H)-one + 2 Orthophosphate (R00425, EC 3.5.4.25). Catalysed by GTP cyclohydrolase II: BN341_6790; 3,4-dihydroxy 2-butanone 4-phosphate synthase / GTP cyclohydrolase II: BN341_15940.
- 7,8-Dihydroneopterin 3'-triphosphate => 6-Pyruvoyltetrahydropterin. 7,8-Dihydroneopterin 3'-triphosphate <=> 6-Pyruvoyltetrahydropterin + Triphosphate (R04286, EC 4.2.3.12). Catalysed by 6-pyruvoyltetrahydropterin/6-carboxytetrahydropterin synthase: BN341_16090.
- 7,8-Dihydroneopterin => 7,8-Dihydroxanthopterin. 7,8-Dihydroneopterin + Oxygen <=> 7,8-Dihydroxanthopterin + Formate + Glycolaldehyde (R11037, EC 1.13.11.81). Catalysed by 7,8-dihydroneopterin aldolase/epimerase/oxygenase: BN341_13220.
- 7,8-Dihydroneopterin <=> 7,8-Dihydromonapterin (R11073, EC 5.1.99.8). Catalysed by 7,8-dihydroneopterin aldolase/epimerase/oxygenase: BN341_13220.
- Tetrahydrofolate <=> THF-L-glutamate. ATP + Tetrahydrofolate + L-Glutamate <=> ADP + Orthophosphate + THF-L-glutamate (R00942, EC 6.3.2.17). Catalysed by dihydrofolate synthase / folylpolyglutamate synthase: BN341_14190.
- Molybdoenzyme molybdenum cofactor => Guanylyl molybdenum cofactor. Molybdoenzyme molybdenum cofactor + GTP <=> Guanylyl molybdenum cofactor + Diphosphate (R11581, EC 2.7.7.77). Catalysed by molybdenum cofactor guanylyltransferase: BN341_4650.
- THF-polyglutamate <=> THF-polyglutamate. ATP + THF-polyglutamate(n) + L-Glutamate <=> ADP + Orthophosphate + THF-polyglutamate(n+1) (R04241, EC 6.3.2.17). Catalysed by dihydrofolate synthase / folylpolyglutamate synthase: BN341_14190.

Compounds on the reference map, across all species
GTP; Tetrahydrofolate; 5-Phospho-alpha-D-ribose 1-diphosphate; 4-Hydroxybenzoate; Chorismate; Glycolaldehyde; Dihydrobiopterin; Tetrahydrobiopterin; Dihydrofolate; Folate; 4-Aminobenzoate; Sepiapterin; Dihydropteroate; 5,6,7,8-Tetrahydromethanopterin; 6-(Hydroxymethyl)-7,8-dihydropterin; 2,5-Diamino-6-(5-phospho-D-ribosylamino)pyrimidin-4(3H)-one; Pyrimidodiazepine; 7,8-Dihydrobiopterin; THF-polyglutamate; 6-Pyruvoyltetrahydropterin; 6-Lactoyl-5,6,7,8-tetrahydropterin; 6-Hydroxymethyl-7,8-dihydropterin diphosphate; 7,8-Dihydroneopterin; 7,8-Dihydroneopterin 3'-triphosphate; Formamidopyrimidine nucleoside triphosphate; 2,5-Diaminopyrimidine nucleoside triphosphate; Molybdopterin; Dihydroneopterin phosphate; Neopterin; 7,8-Dihydromethanopterin; 2,5-Diamino-6-(5'-triphosphoryl-3',4'-trihydroxy-2'-oxopentyl)-amino-4-oxopyrimidine; Biopterin; THF-L-glutamate; 4-Amino-4-deoxychorismate; 4a-Hydroxytetrahydrobiopterin; 7-Cyano-7-carbaguanine; 7-Aminomethyl-7-carbaguanine; Molybdoenzyme molybdenum cofactor; Precursor Z; Tetrahydrosarcinapterin; Adenylated molybdopterin; Guanylyl molybdenum cofactor; 6-Carboxy-5,6,7,8-tetrahydropterin; 7-Carboxy-7-carbaguanine; L-threo-Tetrahydrobiopterin; 4-(beta-D-Ribofuranosyl)aniline 5'-phosphate; N-[(7,8-Dihydropterin-6-yl)methyl]-4-(beta-D-ribofuranosyl)aniline 5'-phosphate; 7,8-Dihydroneopterin 2'-phosphate; 7,8-Dihydroneopterin 2',3'-cyclic phosphate; 5,6,7,8-Tetrahydromonapterin; 7,8-Dihydromonapterin; 7,8-Dihydroxanthopterin; 7,8-Dihydromonapterin 3'-triphosphate; 4-(beta-D-Ribofuranosyl)phenol 5'-phosphate; (8S)-3',8-Cyclo-7,8-dihydroguanosine 5'-triphosphate; Cytidylyl molybdenum cofactor; Thio-molybdenum cofactor; 6-(1'-Hydroxy-2'-oxopropyl)-tetrahydropterin

This pathway is Folate biosynthesis - Helicobacter heilmannii.
KEGG pathway hhm00790
Class: Metabolism > Metabolism of cofactors and vitamins

Modules complete in this genome
- Molybdenum cofactor biosynthesis, GTP => molybdenum cofactor (M00880)

Related pathways
- Purine metabolism; Benzoate degradation; Phenylalanine, tyrosine and tryptophan biosynthesis; One carbon pool by folate; Methane metabolism
